Organism: Bos taurus

Inferred computationally, by protein orthology, from the curated human pathway; names of forms and residue numbers follow that pathway's proteins.

Steps (the source gives no order):

Reaction 1: ILK interacts with beta-1 integrin
Equation: ITGB1 [plasma membrane] + ILK [cytosol] → ILK:Integrin beta-1 [plasma membrane]
Where:
  ILK:Integrin beta-1 = complex of ITGB1, ILK
Evidence (PubMed): 8538749

Reaction 2: PARVA associates with Paxillin
Equation: PARVA [cytosol] + F1MFD1 [plasma membrane] → PARVA:Paxillin [plasma membrane]
Where:
  PARVA:Paxillin = complex of PARVA, F1MFD1
Evidence (PubMed): 18940607, 18508764

Participating genes (4): F1MFD1, ILK, ITGB1, PARVA

Pathway: Localization of the PINCH-ILK-PARVIN complex to focal adhesions
Reactome R-BTA-446343

Parent pathway: Cell-extracellular matrix interactions

Evidence (PubMed): 12432066, 15246679